Cysteine and methionine metabolism in Aliivibrio sp.
Subsystem of Aliivibrio_sp__A17_bc61__testmultiplegenomes_RAST_fbamodel_SEED_model (TheMEMOLab/SalmonMicrobialGenomeAtlas_SMGA), a genome-scale metabolic model of Aliivibrio sp.. It holds 16 reactions and 14 genes.
The model file names no subsystems; reactions are grouped by the subsystem or pathway that their identifiers have in BiGG, VMH, KEGG or MetaCyc, so a group may be only a fragment of its pathway.

1. acetyl CoA L serine O acetyltransferase (rxn00423_c0), EC 2.3.1.30
   Acetyl-CoA + L-Serine -> CoA + O-Acetyl-L-serine  (cytosol_0)
   Genes: Aliivibrio_sp._A17_bc61__testmultiplegenomes.RAST.CDS.2103

2. O3 acetyl L serine hydrogen sulfide 2 amino 2 carboxyethyltransferase (rxn00649_c0), EC 2.5.1.47, 2.5.1.65
   H2S + O-Acetyl-L-serine -> Acetate + L-Cysteine  (cytosol_0)
   Genes: Aliivibrio_sp._A17_bc61__testmultiplegenomes.RAST.CDS.1669

3. O-Acetyl-L-homoserine succinate-lyase (adding cysteine) (rxn02302_c0), EC 2.5.1.48
   L-Cysteine + O-Acetyl-L-homoserine <-> Acetate + H+ + Cystathionine  (cytosol_0)
   Genes: Aliivibrio_sp._A17_bc61__testmultiplegenomes.RAST.CDS.2021

4. RXN-721 (rxn28338_c0)
   L-Cysteine + O-Acetyl-L-homoserine <-> Acetate + H+ + (2R)-2-azaniumyl-4-{[(2R)-2-azaniumyl-2-carboxylatoethyl]sulfanyl}butanoate  (cytosol_0)
   Genes: Aliivibrio_sp._A17_bc61__testmultiplegenomes.RAST.CDS.2021

5. O Succinyl L homoserine succinate lyase adding cysteine (rxn15395_c0), EC 2.5.1.48, 4.2.99.9
   L-Cysteine + O-Succinyl-L-homoserine <-> Succinate + H+ + (2R)-2-azaniumyl-4-{[(2R)-2-azaniumyl-2-carboxylatoethyl]sulfanyl}butanoate  (cytosol_0)
   Genes: Aliivibrio_sp._A17_bc61__testmultiplegenomes.RAST.CDS.2021

6. L-Cysteine:2-oxoglutarate aminotransferase (rxn00647_c0), EC 2.6.1.1, 2.6.1.3
   2-Oxoglutarate + L-Cysteine <-> L-Glutamate + Mercaptopyruvate  (cytosol_0)
   Genes: Aliivibrio_sp._A17_bc61__testmultiplegenomes.RAST.CDS.3183 or Aliivibrio_sp._A17_bc61__testmultiplegenomes.RAST.CDS.1221

7. Methylthioadenosine methylthioribohydrolase (rxn01021_c0), EC 3.2.2.16, 3.2.2.9
   H2O + 5-Methylthioadenosine <-> Adenine + 5-Methylthio-D-ribose  (cytosol_0)
   Genes: Aliivibrio_sp._A17_bc61__testmultiplegenomes.RAST.CDS.1880 and Aliivibrio_sp._A17_bc61__testmultiplegenomes.RAST.CDS.1880

8. S-Adenosyl-L-homocysteine homocysteinylribohydrolase (rxn00143_c0), EC 3.2.2.9
   H2O + S-Adenosyl-homocysteine <-> Adenine + S-Ribosylhomocysteine  (cytosol_0)
   Genes: Aliivibrio_sp._A17_bc61__testmultiplegenomes.RAST.CDS.1880

9. Succinyl-CoA:L-homoserine O-succinyltransferase (rxn01304_c0), EC 2.3.1.46
   Succinyl-CoA + L-Homoserine -> CoA + O-Succinyl-L-homoserine  (cytosol_0)
   Genes: Aliivibrio_sp._A17_bc61__testmultiplegenomes.RAST.CDS.1812

10. O4 succinyl L homoserine hydrogen sulfide S 3 amino 3 carboxypropyltransferase (rxn05957_c0), EC 2.5.1.-, 2.5.1.48
   H2S + O-Succinyl-L-homoserine -> Succinate + Homocysteine  (cytosol_0)
   Genes: Aliivibrio_sp._A17_bc61__testmultiplegenomes.RAST.CDS.2021

11. 5 Methyltetrahydropteroyltri L glutamate L homocysteine S methyltransferase (rxn03052_c0), EC 2.1.1.14
   Homocysteine + 5-Methyltetrahydropteroyltri-L-glutamate <-> L-Methionine + Tetrahydropteroyltri-L-glutamate  (cytosol_0)
   Genes: Aliivibrio_sp._A17_bc61__testmultiplegenomes.RAST.CDS.1482

12. ATP L methionine S adenosyltransferase (rxn00126_c0), EC 2.5.1.6
   H2O + ATP + L-Methionine -> Phosphate + PPi + S-Adenosyl-L-methionine + H+  (cytosol_0)
   Genes: Aliivibrio_sp._A17_bc61__testmultiplegenomes.RAST.CDS.46

13. L-methionine:oxidized-thioredoxin S-oxidoreductase (rxn06077_c0), EC 1.8.4.13, 1.8.4.14
   H2O + L-Methionine + trdox <-> L-Methionine S-oxide + trdrd  (cytosol_0)
   Genes: (Aliivibrio_sp._A17_bc61__testmultiplegenomes.RAST.CDS.2817 or Aliivibrio_sp._A17_bc61__testmultiplegenomes.RAST.CDS.2665 or Aliivibrio_sp._A17_bc61__testmultiplegenomes.RAST.CDS.681) or Aliivibrio_sp._A17_bc61__testmultiplegenomes.RAST.CDS.971

14. 5-Methyltetrahydrofolate:L-homocysteine S-methyltransferase (rxn00693_c0), EC 2.1.1.13
   Homocysteine + 5-Methyltetrahydrofolate <-> L-Methionine + Tetrahydrofolate  (cytosol_0)
   Genes: Aliivibrio_sp._A17_bc61__testmultiplegenomes.RAST.CDS.2669

15. O Succinyl L homoserine succinate lyase deaminating 2 oxobutanoate forming (rxn00740_c0), EC 2.5.1.48, 4.3.1.-
   H2O + O-Succinyl-L-homoserine -> NH3 + Succinate + H+ + 2-Oxobutyrate  (cytosol_0)
   Genes: Aliivibrio_sp._A17_bc61__testmultiplegenomes.RAST.CDS.2021

16. S-Adenosyl-L-homocysteine hydrolase (rxn00141_c0), EC 3.3.1.1
   H2O + S-Adenosyl-homocysteine -> Homocysteine + Adenosine  (cytosol_0)
   Genes: unknown gene